# Adrenergic signaling in cardiomyocytes - Anolis sagrei ordinatus (Brown anole)
KEGG pathway asao04261
Organism: Anolis sagrei ordinatus (Brown anole) (Eukaryotes > Animals > Reptiles > Squamata)
Genes are placed on KEGG's reference pathway by orthology. The organism may not use every step.
Class: Organismal Systems > Circulatory system

## Interactions and regulation (reference wiring, genes placed by orthology)
* L-Noradrenaline activates ADRB1 and ADRB2.
* ADRB1 activates 132765931 [GNAS]/132765935 [GNAS].
* 132765931 [GNAS]/132765935 [GNAS] activates ADCY1 group (ADCY1, ADCY2, ADCY3, ADCY4, ADCY5, ADCY6, ADCY7, ADCY8, ADCY9).
* ADCY1 group activates RAPGEF3/RAPGEF4.
* RAPGEF3/RAPGEF4 activates MAPK13 group (MAPK13, MAPK14, MAPK11, MAPK12).
* ADRB2 activates 132765931 [GNAS]/132765935 [GNAS] and GNAI2/GNAI3/GNAI1.
* GNAI2/GNAI3/GNAI1 activates MAPK3/MAPK1 and PIK3CG/PIK3R6/PIK3R5.
* PIK3CG/PIK3R6/PIK3R5 activates AKT3/AKT1/AKT2.
* L-Adrenaline activates ADRB1 and ADRB2.
* Isoproterenol activates ADRB1 and ADRB2.
* KCNK2 binds POPDC2/132760829 [BVES].
* 3',5'-Cyclic AMP activates PRKACB/132768719 [PKA] and POPDC2/132760829 [BVES].
* PRKACB/132768719 [PKA] activates ATP1B4 group (ATP1B4, ATP1B3, ATP1B1, ATP1B2, 132763271 [ATP1A], 132764234 [ATP1A], 132767951 [ATP1A]), SLC9A1, KCNQ1/KCNE1/132776438 [KCNQ1], ATP2B3 group (ATP2B3, ATP2B2, ATP2B4, ATP2B1, 132770181 [ATP2B]), SLC8A1 group (SLC8A1, SLC8A3, SLC8A2, 132764410 [SLC8A]), SCN1B/SCN4B/132778998 [SCN5A], CACNA1C group (CACNA1C, CACNA1D, CACNA1F, CACNA1S, CACNB1, CACNB2, CACNB3, CACNB4, CACNA2D1, CACNA2D2, CACNA2D3, CACNA2D4, CACNG1, CACNG2, CACNG3, CACNG4, CACNG5, CACNG6, CACNG7, CACNG8), RYR2, TNNI3, PLN, PPP1R1A and CREB1 group (CREB1, ATF2, ATF4, CREB3L4, CREB3L1, CREB3L2, CREB3L3, CREB5, ATF6B) by phosphorylation.
* TNNI3 binds TPM1 group (TPM1, TPM3, TPM4, 132766801 [TPM2]).
* TPM1 group binds ACTC1/132768838 [ACTC1].
* ACTC1/132768838 [ACTC1] binds MYL2/MYL3/MYL4.
* PLN binds ATP2A3/ATP2A1/ATP2A2.
* PPP1R1A inhibits PPP1CB group (PPP1CB, PPP1CA, PPP1CC, 132771157 [PPP1C]).
* PPP1CB group activates PLN by dephosphorylation.
* PPP2CB group (PPP2CB, PPP2CA, PPP2R1A, PPP2R2B, PPP2R2D, PPP2R2C, PPP2R2A, PPP2R3C, PPP2R3A, PPP2R3B, PPP2R5E, PPP2R5A, PPP2R5D, PPP2R5C, PPP2R5B) inhibits CACNA1C group and RYR2 by dephosphorylation.
* Calcium cation activates CALM2 group (CALM2, CALML4, CALM1, CALML6, CALM3, 132764302 [CALM], 132775648 [CALM], 132779757 [CALM]) and RYR2.
* CALM2 group activates CAMK2A group (CAMK2A, CAMK2G, CAMK2D, CAMK2B).
* CAMK2A group activates SCN1B/SCN4B/132778998 [SCN5A], CACNA1C group and RYR2 by phosphorylation.
* PPP1CB group inhibits CACNA1C group and RYR2 by dephosphorylation.
* Calcium cation binds TNNC1.
* TNNC1 binds TNNT2 and TNNI3.
* TNNT2 binds TNNI3.
* TNNT2 dissociates from ACTC1/132768838 [ACTC1].
* PPP2CB group inhibits PPP1R1A by dephosphorylation.
* CREM inhibits BCL2 and CREB1 group.
* L-Noradrenaline activates ADRA1A/ADRA1D.
* ADRA1A/ADRA1D activates 132767334 [GNAQ].
* 132767334 [GNAQ] activates PLCB2 group (PLCB2, PLCB1, PLCB4, 132764411 [PLCB]).
* PLCB2 group activates Diacylglycerol and D-myo-Inositol 1,4,5-trisphosphate.
* Diacylglycerol activates PRKCA.
* PRKCA activates PPP1R1A by phosphorylation.
* PRKCA activates MAPK3/MAPK1.
* MAPK3/MAPK1 activates RPS6KA5.
* RPS6KA5 activates CREB1 group by phosphorylation.
* L-Adrenaline activates ADRA1A/ADRA1D.
* AGT activates AGTR1/AGTR2/132775338 [AGTR2].
* AGTR1/AGTR2/132775338 [AGTR2] activates 132767334 [GNAQ].
* PPP2CB group inhibits TNNI3 by dephosphorylation.
* Calcium cation activates PRKCA.

## Genes
* 132763271: sodium/potassium-transporting ATPase subunit alpha-2-like [K01539; EC 7.2.2.13]
* 132764234: sodium/potassium-transporting ATPase subunit alpha-2 [K01539; EC 7.2.2.13]
* 132767951: sodium/potassium-transporting ATPase subunit alpha-1 [K01539; EC 7.2.2.13]
* ATP1B4 (132763063): protein ATP1B4 isoform X1 [K01540]
* ATP1B3 (132770637): sodium/potassium-transporting ATPase subunit beta-3 [K01540]
* ATP1B1 (132772046): sodium/potassium-transporting ATPase subunit beta-1 [K01540]
* ATP1B2 (132777526): sodium/potassium-transporting ATPase subunit beta-2 [K01540]
* BCL2 (132774529): apoptosis regulator Bcl-2 [K02161]
* CALM2 (132761503): calmodulin-2 [K02183]
* CALML4 (132762423): calmodulin-like protein 4 isoform X1 [K02183]
* CALM1 (132763375): calmodulin-1 [K02183]
* 132764302: calmodulin-1 [K02183]
* CALML6 (132764867): calmodulin-like protein 6 [K02183]
* 132775648: calmodulin-A-like [K02183]
* 132779757: calmodulin-like [K02183]
* CALM3 (132781835): calmodulin-3 [K02183]
* PRKCA (132767769): protein kinase C alpha type [K02677; EC 2.7.11.13]
* PPP2R1A (132780269): serine/threonine-protein phosphatase 2A 65 kDa regulatory subunit A alpha isoform [K03456]
* ADRA1A (132782450): alpha-1A adrenergic receptor [K04135]
* ADRA1D (132777093): alpha-1D adrenergic receptor [K04137]
* ADRB1 (132770966): beta-1 adrenergic receptor [K04141]
* ADRB2 (132768810): beta-2 adrenergic receptor [K04142]
* AGTR1 (132770615): type-1 angiotensin II receptor [K04166]
* AGTR2 (132763132): type-2 angiotensin II receptor [K04167]
* 132775338: type-2 angiotensin II receptor-like [K04167]
* 132768719: cAMP-dependent protein kinase catalytic subunit alpha-like [K04345; EC 2.7.11.11]
* PRKACB (132774078): cAMP-dependent protein kinase catalytic subunit beta isoform X1 [K04345; EC 2.7.11.11]
* RAPGEF4 (132776970): Rap guanine nucleotide exchange factor 4 [K04351]
* PPP2R2B (132768836): serine/threonine-protein phosphatase 2A 55 kDa regulatory subunit B beta isoform isoform X1 [K04354]
* PPP2R2D (132771060): serine/threonine-protein phosphatase 2A 55 kDa regulatory subunit B delta isoform [K04354]
* PPP2R2C (132776409): protein phosphatase 2, regulatory subunit B, gamma isoform X1 [K04354]
* PPP2R2A (132782449): serine/threonine-protein phosphatase 2A 55 kDa regulatory subunit B alpha isoform isoform X1 [K04354]
* MAPK3 (132777818): mitogen-activated protein kinase 3 [K04371; EC 2.7.11.24]
* MAPK1 (132781607): mitogen-activated protein kinase 1 [K04371; EC 2.7.11.24]
* ATF4 (132775963): cyclic AMP-dependent transcription factor ATF-4 [K04374]
* PPP2CB (132768146): serine/threonine-protein phosphatase 2A catalytic subunit beta isoform [K04382; EC 3.1.3.16]
* PPP2CA (132768883): serine/threonine-protein phosphatase 2A catalytic subunit alpha isoform isoform X1 [K04382; EC 3.1.3.16]
* MAPK13 (132773738): mitogen-activated protein kinase 13 [K04441; EC 2.7.11.24]
* MAPK14 (132773739): mitogen-activated protein kinase 14 isoform X1 [K04441; EC 2.7.11.24]
* MAPK11 (132776292): mitogen-activated protein kinase 11 isoform X1 [K04441; EC 2.7.11.24]
* MAPK12 (132776293): mitogen-activated protein kinase 12 isoform X1 [K04441; EC 2.7.11.24]
* RPS6KA5 (132763326): ribosomal protein S6 kinase alpha-5 [K04445; EC 2.7.11.1]
* ATF2 (132777089): cyclic AMP-dependent transcription factor ATF-2 [K04450]
* AKT3 (132761223): RAC-gamma serine/threonine-protein kinase isoform X1 [K04456; EC 2.7.11.1]
* AKT1 (132761597): RAC-alpha serine/threonine-protein kinase [K04456; EC 2.7.11.1]
* AKT2 (132780129): RAC-beta serine/threonine-protein kinase [K04456; EC 2.7.11.1]
* CAMK2A (132768951): calcium/calmodulin-dependent protein kinase type II subunit alpha isoform X1 [K04515; EC 2.7.11.17]
* CAMK2G (132771306): calcium/calmodulin-dependent protein kinase type II subunit gamma isoform X1 [K04515; EC 2.7.11.17]
* CAMK2D (132776902): calcium/calmodulin-dependent protein kinase type II subunit delta isoform X1 [K04515; EC 2.7.11.17]
* CAMK2B (132782657): calcium/calmodulin-dependent protein kinase type II subunit beta isoform X1 [K04515; EC 2.7.11.17]
* GNAI2 (132769117): guanine nucleotide-binding protein G(i) subunit alpha [K04630]
* GNAI3 (132773775): guanine nucleotide-binding protein G(i) subunit alpha [K04630]
* GNAI1 (132776538): guanine nucleotide-binding protein G(i) subunit alpha [K04630]
* 132765931: guanine nucleotide-binding protein G(s) subunit alpha-like [K04632]
* 132765935: guanine nucleotide-binding protein G(s) subunit alpha-like [K04632]
* 132767334: guanine nucleotide-binding protein G(q) subunit alpha [K04634]
* 132778998: voltage-gated sodium channel type V alpha [K04838]
* SCN1B (132780229): voltage-gated sodium channel type I beta [K04845]
* SCN4B (132782680): voltage-gated sodium channel type IV beta [K04848]
* CACNA1C (132775772): voltage-dependent L-type calcium channel subunit alpha-1C isoform X1 [K04850]
* CACNA1D (132769269): voltage-dependent L-type calcium channel subunit alpha-1D isoform X1 [K04851]
* CACNA1F (132767858): voltage-dependent L-type calcium channel subunit alpha-1F isoform X1 [K04853]
* CACNA1S (132773753): LOW QUALITY PROTEIN: voltage-dependent L-type calcium channel subunit alpha-1S [K04857]
* CACNA2D1 (132776532): voltage-dependent calcium channel subunit alpha-2/delta-1 isoform X1 [K04858]
* CACNA2D2 (132769139): voltage-dependent calcium channel subunit alpha-2/delta-2 isoform X1 [K04859]
* CACNA2D3 (132769275): voltage-dependent calcium channel subunit alpha-2/delta-3 isoform X1 [K04860]
* CACNA2D4 (132775774): voltage-dependent calcium channel subunit alpha-2/delta-4 isoform X1 [K04861]
* CACNB1 (132778293): voltage-dependent L-type calcium channel subunit beta-1 isoform X1 [K04862]
* CACNB2 (132778896): voltage-dependent L-type calcium channel subunit beta-2 isoform X1 [K04863]
* CACNB3 (132768344): voltage-dependent L-type calcium channel subunit beta-3 isoform X1 [K04864]
* CACNB4 (132775750): voltage-dependent L-type calcium channel subunit beta-4 isoform X1 [K04865]
* CACNG1 (132767771): voltage-dependent calcium channel gamma-1 subunit [K04866]
* CACNG2 (132775902): voltage-dependent calcium channel gamma-2 subunit [K04867]
* CACNG3 (132781912): voltage-dependent calcium channel gamma-3 subunit isoform X1 [K04868]
* CACNG4 (132767778): voltage-dependent calcium channel gamma-4 subunit [K04869]
* CACNG5 (132767770): voltage-dependent calcium channel gamma-5 subunit [K04870]
* CACNG6 (132779375): voltage-dependent calcium channel gamma-6 subunit isoform X1 [K04871]
* CACNG7 (132777888): voltage-dependent calcium channel gamma-7 subunit [K04872]
* CACNG8 (132777887): voltage-dependent calcium channel gamma-8 subunit [K04873]
* KCNE1 (132770018): potassium voltage-gated channel Isk-related subfamily E member 1 [K04894]
* KCNK2 (132761421): potassium channel subfamily K member 2 [K04913]
* KCNQ1 (132770958): potassium voltage-gated channel KQT-like subfamily member 1 [K04926]
* 132776438: potassium voltage-gated channel KQT-like subfamily member 1 [K04926]
* RYR2 (132761211): ryanodine receptor 2 [K04962]
* SLC9A1 (132780763): sodium\/hydrogen exchanger 1 isoform X1 [K05742]
* SLC8A1 (132761539): sodium\/calcium exchanger 1 isoform X1 [K05849]
* 132764410: sodium\/calcium exchanger 1-like [K05849]
* SLC8A3 (132767165): sodium\/calcium exchanger 3 isoform X1 [K05849]
* SLC8A2 (132780191): sodium\/calcium exchanger 2 isoform X1 [K05849]
* ATP2B3 (132767832): plasma membrane calcium-transporting ATPase 3 isoform X1 [K05850; EC 7.2.2.10]
* ATP2B2 (132769215): plasma membrane calcium-transporting ATPase 2 isoform X1 [K05850; EC 7.2.2.10]
* 132770181: plasma membrane calcium-transporting ATPase 1-like [K05850; EC 7.2.2.10]
* ATP2B4 (132773650): plasma membrane calcium-transporting ATPase 4 isoform X1 [K05850; EC 7.2.2.10]
* ATP2B1 (132776110): plasma membrane calcium-transporting ATPase 1 isoform X1 [K05850; EC 7.2.2.10]
* PLN (132760918): cardiac phospholamban [K05852]
* ATP2A3 (132763481): sarcoplasmic/endoplasmic reticulum calcium ATPase 3 [K05853; EC 7.2.2.10]
* ATP2A1 (132777963): sarcoplasmic/endoplasmic reticulum calcium ATPase 1 [K05853; EC 7.2.2.10]
* ATP2A2 (132781335): sarcoplasmic/endoplasmic reticulum calcium ATPase 2 isoform X1 [K05853; EC 7.2.2.10]
* 132764411: 1-phosphatidylinositol 4,5-bisphosphate phosphodiesterase beta-3-like [K05858; EC 3.1.4.11]
* PLCB2 (132765970): 1-phosphatidylinositol 4,5-bisphosphate phosphodiesterase beta-2 [K05858; EC 3.1.4.11]
* PLCB1 (132781449): 1-phosphatidylinositol 4,5-bisphosphate phosphodiesterase beta-1 isoform X1 [K05858; EC 3.1.4.11]
* PLCB4 (132781466): 1-phosphatidylinositol 4,5-bisphosphate phosphodiesterase beta-4 [K05858; EC 3.1.4.11]
* TNNC1 (132766684): troponin C, slow skeletal and cardiac muscles [K05865]
* CREB1 (132779029): cyclic AMP-responsive element-binding protein 1 isoform X1 [K05870]
* PPP1CB (132761339): serine/threonine-protein phosphatase PP1-beta catalytic subunit [K06269; EC 3.1.3.16]
* 132771157: serine/threonine-protein phosphatase PP1-gamma catalytic subunit A-like [K06269; EC 3.1.3.16]
* PPP1CA (132773245): serine/threonine-protein phosphatase PP1-alpha catalytic subunit [K06269; EC 3.1.3.16]
* PPP1CC (132781670): serine/threonine-protein phosphatase PP1-gamma catalytic subunit [K06269; EC 3.1.3.16]
* RAPGEF3 (132768165): Rap guanine nucleotide exchange factor 3 [K08014]
* ADCY1 (132778512): adenylate cyclase type 1 isoform X1 [K08041; EC 4.6.1.1]
* ADCY2 (132774200): adenylate cyclase type 2 [K08042; EC 4.6.1.1]
* ADCY3 (132761631): adenylate cyclase type 3 [K08043; EC 4.6.1.1]
* ADCY4 (132777697): adenylate cyclase type 4 isoform X1 [K08044; EC 4.6.1.1]
* ADCY5 (132774580): adenylate cyclase type 5 [K08045; EC 4.6.1.1]
* ADCY6 (132768345): adenylate cyclase type 6 [K08046; EC 4.6.1.1]
* ADCY7 (132783079): adenylate cyclase type 7 [K08047; EC 4.6.1.1]
* ADCY8 (132775114): adenylate cyclase type 8 isoform X1 [K08048; EC 4.6.1.1]
* ADCY9 (132782057): adenylate cyclase type 9 [K08049; EC 4.6.1.1]
* PPP1R1A (132768159): protein phosphatase 1 regulatory subunit 1A [K08050]
* CREB5 (132778729): cyclic AMP-responsive element-binding protein 5 isoform X1 [K09047]
* CREB3L4 (132764107): cyclic AMP-responsive element-binding protein 3-like protein 4 [K09048]
* CREB3L1 (132768220): cyclic AMP-responsive element-binding protein 3-like protein 1 [K09048]
* CREB3L2 (132775818): cyclic AMP-responsive element-binding protein 3-like protein 2 [K09048]
* CREB3L3 (132781738): cyclic AMP-responsive element-binding protein 3-like protein 3 isoform X1 [K09048]
* ATF6B (132765245): cyclic AMP-dependent transcription factor ATF-6 beta isoform X1 [K09049]
* CREM (132778953): cAMP-responsive element modulator isoform X1 [K09052]
* TPM3 (132764102): tropomyosin 3 [K09290]
* AGT (132761162): angiotensinogen [K09821]
* MYL2 (132781671): myosin regulatory light chain 2 [K10351]
* TPM1 (132762653): tropomyosin 1 [K10373]
* 132766801: tropomyosin beta chain-like [K10374]
* TPM4 (132780948): tropomyosin 4 [K10375]
* PPP2R3C (132765057): serine/threonine-protein phosphatase 2A regulatory subunit B'' subunit gamma [K11583]
* PPP2R3A (132770778): serine/threonine-protein phosphatase 2A regulatory subunit B'' subunit alpha isoform X1 [K11583]
* PPP2R3B (132771626): serine/threonine-protein phosphatase 2A regulatory subunit B'' subunit beta isoform X1 [K11583]
* PPP2R5E (132761402): serine/threonine-protein phosphatase 2A 56 kDa regulatory subunit epsilon isoform isoform X1 [K11584]
* PPP2R5A (132761439): serine/threonine-protein phosphatase 2A 56 kDa regulatory subunit alpha isoform [K11584]
* PPP2R5D (132761519): serine/threonine-protein phosphatase 2A 56 kDa regulatory subunit delta isoform isoform X1 [K11584]
* PPP2R5C (132762327): serine/threonine-protein phosphatase 2A 56 kDa regulatory subunit gamma isoform isoform X1 [K11584]
* PPP2R5B (132764063): serine/threonine-protein phosphatase 2A 56 kDa regulatory subunit beta isoform [K11584]
* TNNI3 (132779383): troponin I, cardiac muscle [K12044]
* TNNT2 (132773326): troponin T, cardiac muscle [K12045]
* ACTC1 (132765534): actin, alpha cardiac muscle 1 [K12314]
* 132768838: actin, alpha skeletal muscle B isoform X1 [K12314]
* MYL3 (132779811): myosin light chain 3 [K12749]
* MYL4 (132778294): myosin light chain 4 [K12750]
* 132760829: blood vessel epicardial substance [K21108]
* PIK3CG (132776568): phosphatidylinositol 4,5-bisphosphate 3-kinase catalytic subunit gamma isoform [K21289; EC 2.7.1.153]
* PIK3R6 (132768514): phosphoinositide-3-kinase regulatory subunit 5/6 [K21290]
* PIK3R5 (132768517): phosphoinositide-3-kinase regulatory subunit 5/6 [K21290]
* POPDC2 (132767947): popeye domain-containing protein 2 [K26206]
